# Protein biosynthesis > ribosome biogenesis > small ribosomal subunit (SSU) > SSU processome > pre-40S ribosomal subunit nuclear assembly > assembly factor (UTP2/NOP14)

Organism: Solanum tuberosum
Source: MapMan bin assignment (PLAZA 5.0)

Genes assigned to this bin (1):
- LOC102586489 (nucleolar protein 14)

Identifier: 17.1.3.2.1.6
Parent bin: Protein biosynthesis > ribosome biogenesis > small ribosomal subunit (SSU) > SSU processome > pre-40S ribosomal subunit nuclear assembly
